EMBL GEMs Streptococcus merionis DSM 19192: ATP-driven transport
Organism: Streptococcus merionis DSM 19192
3 reactions and 8 genes.
The model file names no subsystems; reactions are grouped by the subsystem or pathway that their identifiers have in BiGG, VMH, KEGG or MetaCyc, so a group may be only a fragment of its pathway.

- ATP [cytosol] + H2O [cytosol] + L-Arginine [extracellular space] -> ADP [cytosol] + L-Arginine [cytosol] + H+ [cytosol] + Phosphate [cytosol]. L-arginine transport via ABC system (EC 3.6.3.21), encoded by WP_018374182.1 and WP_018374184.1 and WP_018374447.1.
- ATP [cytosol] + H2O [cytosol] + Raffinose [extracellular space] -> ADP [cytosol] + H+ [cytosol] + Phosphate [cytosol] + Raffinose [cytosol]. Raffinose transport via ABC system (import), no gene assigned.
- ATP [cytosol] + H2O [cytosol] + L-Threonine [extracellular space] -> ADP [cytosol] + H+ [cytosol] + Phosphate [cytosol] + L-Threonine [cytosol]. L-threonine transport via ABC system, encoded by WP_018372803.1 and WP_018372804.1 and WP_018372805.1 and WP_018372806.1 and WP_018372807.1.